A KEGG organism pathway
Organism: Apis florea (little honeybee) (Eukaryotes > Animals > Insects > Hymenoptera)
Derived from the reference map by orthology, which does not show that the pathway is active here.

## Genes
Cdk7 (100873003): cyclin-dependent kinase 7 [K02202; EC 2.7.11.22, 2.7.11.23]
DNApol-epsilon255 (100870961): LOW QUALITY PROTEIN: DNA polymerase epsilon catalytic subunit 1 [K02324; EC 2.7.7.7]
DNApol-epsilon58 (100865633): DNA polymerase epsilon subunit 2 isoform X1 [K02325; EC 2.7.7.7]
Chrac-14 (100868609): DNA polymerase epsilon subunit 3 [K02326; EC 2.7.7.7]
PolD1 (100867527): DNA polymerase delta catalytic subunit isoform X1 [K02327; EC 2.7.7.7]
100868758: DNA polymerase delta small subunit-like [K02328]
RpII215 (100870960): LOW QUALITY PROTEIN: DNA-directed RNA polymerase II subunit RPB1 [K03006; EC 2.7.7.6]
Rpb10 (100866686): DNA-directed RNA polymerases I, II, and III subunit RPABC5 [K03007]
Rpb11 (100863918): DNA-directed RNA polymerase II subunit RPB11 [K03008]
Rpb12 (100872013): DNA-directed RNA polymerases I, II, and III subunit RPABC4 [K03009]
RpII140 (100868617): LOW QUALITY PROTEIN: DNA-directed RNA polymerase II subunit RPB2 [K03010; EC 2.7.7.6]
RpII33 (100865521): DNA-directed RNA polymerase II subunit RPB3 [K03011]
Rpb5 (100865887): DNA-directed RNA polymerases I, II, and III subunit RPABC1 [K03013]
RpII18 (100869508): DNA-directed RNA polymerases I, II, and III subunit RPABC2 [K03014]
Rpb7 (100863476): DNA-directed RNA polymerase II subunit RPB7 [K03015]
Rpb8 (100867857): DNA-directed RNA polymerases I, II, and III subunit RPABC3 [K03016]
RpII15 (100867000): DNA-directed RNA polymerase II subunit RPB9 [K03017]
Tfb1 (100866819): transcription initiation factor TFIIH subunit 1 [K03141]
Ssl1 (100872643): transcription initiation factor TFIIH subunit 2 [K03142]
Tfb4 (100870325): transcription initiation factor TFIIH subunit 3 [K03143]
mrn (100871254): transcription initiation factor TFIIH subunit 4 [K03144]
100864354: DNA polymerase delta subunit 3 [K03504]
PolE4 (100866939): DNA polymerase epsilon subunit 4 [K03506; EC 2.7.7.7]
Roc1a (100864775): RING-box protein 1A isoform X1 [K03868; EC 2.3.2.32]
PCNA (100868220): proliferating cell nuclear antigen [K04802]
CycH (100864004): cyclin H [K06634]
RpA-70 (100868472): replication factor A1 [K07466]
Cul4 (100865292): cullin 4 [K10609]
pic (100868099): DNA damage-binding protein 1 [K10610]
100863884: replication factor A3 [K10740]
DNAlig1 (100870560): LOW QUALITY PROTEIN: DNA ligase 1 [K10747; EC 6.5.1.1, 6.5.1.6, 6.5.1.7]
Gnf1 (105736301): replication factor C subunit 1 [K10754]
100869339: replication factor C subunit 4 [K10755]
RfC4 (100870416): LOW QUALITY PROTEIN: replication factor C subunit 2-like [K10755]
RfC38 (100864843): LOW QUALITY PROTEIN: replication factor C subunit 3 [K10756]
RfC3 (100869700): replication factor C subunit 5 isoform X3 [K10756]
Xpc (100866928): xeroderma pigmentosum group C-complementing protein [K10838]
Rad23 (100864732): UV excision repair protein RAD23 [K10839]
100864771: DNA excision repair protein ERCC-6 isoform X1 [K10841]
Mat1 (100865618): CDK-activating kinase assembly factor MAT1 [K10842]
hay (100869259): general transcription and DNA repair factor IIH helicase subunit XPB isoform X1 [K10843; EC 5.6.2.4]
Xpd (100869096): general transcription and DNA repair factor IIH helicase subunit XPD isoform X1 [K10844; EC 5.6.2.3]
Tfb5 (100871608): TFIIH basal transcription factor complex TTD-A subunit [K10845]
mus201 (100872497): DNA excision repair protein ERCC-5 [K10846]
Xpac (100868094): DNA-repair protein complementing XP-A cells [K10847]
mei-9 (100867050): DNA excision repair protein ERCC-4 [K10848; EC 3.1.-.-]
Ercc1 (100869917): DNA excision repair protein ERCC-1 [K10849]
Polr2M (100868336): DNA-directed RNA polymerase II subunit GRINL1A [K21987]

This pathway is Nucleotide excision repair - Apis florea (little honeybee).
KEGG pathway aflr03420
Class: Genetic Information Processing > Replication and repair
